Protein biosynthesis > organelle machinery > mitochondrial ribosome > large ribosomal subunit proteome > component mtRPL7/L12
Prasinoderma coloniale, MapMan bin assignment (PLAZA 5.0)

Identifier: 17.7.1.1.8
Parent bin: Protein biosynthesis > organelle machinery > mitochondrial ribosome > large ribosomal subunit proteome

Genes assigned to this bin (1):
- PRCOL_00003541
